Cell wall organisation > lignin > monolignol biosynthesis > caffeoyl-CoA 3-O-methyltransferase (CCoA-OMT)
Calamus simplicifolius, MapMan bin assignment (PLAZA 5.0)

Identifier: 21.6.1.4
Parent bin: Cell wall organisation > lignin > monolignol biosynthesis

Genes assigned to this bin (13):
CALSI_Maker00003386, CALSI_Maker00003388, CALSI_Maker00003817, CALSI_Maker00003825, CALSI_Maker00007374, CALSI_Maker00011912, CALSI_Maker00011913, CALSI_Maker00016706, CALSI_Maker00019437, CALSI_Maker00020730, CALSI_Maker00029757, CALSI_Maker00044824, CALSI_Maker00048798
